Gut microbiome atlas model msp_0794: Thiamine metabolism
Organism: Slackia isoflavoniconvertens (metagenomic species pangenome msp_0794)
10 reactions.
The model file names no subsystems; reactions are grouped by the subsystem or pathway that their identifiers have in BiGG, VMH, KEGG or MetaCyc, so a group may be only a fragment of its pathway.

reaction | equation | compartment | EC | gene rule | PMID
rxn02484: ATP:4-amino-5-hydroxymethyl-2-methylpyrimidine 5-phosphotransferase | ATP + Toxopyrimidine -> ADP + 4-Amino-5-phosphomethyl-2-methylpyrimidine | cytosol | 2.7.1.49 | - | -
rxn03108: ATP:4-amino-2-methyl-5-phosphomethylpyrimidine phosphotransferase | ATP + 4-Amino-5-phosphomethyl-2-methylpyrimidine <-> ADP + 4-Amino-2-methyl-5-diphosphomethylpyrimidine | cytosol | 2.7.4.7 | - | -
rxn02305: 2-Methyl-4-amino-5-hydroxymethylpyrimidine-diphosphate:4-methyl-5- | H+ + 4-Methyl-5--2-phosphoethyl-thiazole + 4-Amino-2-methyl-5-diphosphomethylpyrimidine <-> PPi + Thiamine phosphate | cytosol | 2.5.1.3 | - | -
rxn01539: thiamin phosphatase, extracellular | H2O + Thiamine phosphate -> Phosphate + H+ + Thiamin | cytosol | 3.1.3.-, 3.1.3.2 | - | -
rxn00440: ATP:thiamin pyrophosphotransferase | ATP + Thiamin -> AMP + TPP | cytosol | 2.7.6.2 | - | -
rxn00436: Thiamin diphosphate phosphohydrolase | H2O + TPP -> Phosphate + H+ + Thiamine phosphate | cytosol | 3.6.1.15 | - | -
rxn00437: ATP:thiamin pyrophosphotransferase | ATP + TPP <-> ADP + Thiamin triphosphate | cytosol | 2.7.4.15, 2.7.6.2 | - | -
rxn03075: ATP:4-methyl-5-(2-hydroxyethyl)-thiazole 2-phosphotransferase | ATP + 4-Methyl-5--2-hydroxyethyl-thiazole -> ADP + 4-Methyl-5--2-phosphoethyl-thiazole | cytosol | 2.7.1.50 | - | -
rxn03909: 1-Deoxy-D-xylulose-5-phosphate pyruvate-lyase (carboxylating) | Pyruvate + H+ + Glyceraldehyde3-phosphate -> CO2 + 1-deoxy-D-xylulose5-phosphate | cytosol | 2.2.1.7 | - | -
rxn07292: L-cysteine:[ThiI] sulfurtransferase | L-Cysteine + C15811 <-> L-Alanine + C15812 | cytosol | 2.8.1.7 | - | -